# Vesicle trafficking > exocytic trafficking > Exocyst complex > component EXO84

Organism: Gossypium hirsutum
Source: MapMan bin assignment (PLAZA 5.0)

Genes assigned to this bin (10):
Gohir.A03G145100 Gohir.A05G113600 Gohir.A06G142333 Gohir.A10G007500 Gohir.A11G132500 Gohir.D02G168500 Gohir.D05G114000 Gohir.D06G145200 Gohir.D10G007400 Gohir.D11G138600

Identifier: 22.5.1.8
Parent bin: Vesicle trafficking > exocytic trafficking > Exocyst complex
